# Inositol phosphate metabolism - Aquirufa antheringensis
KEGG pathway aanh00562
Organism: Aquirufa antheringensis (Prokaryotes > Bacteria > Bacteroidota > Aquirufa)
Derived from the reference map by orthology, which does not show that the pathway is active here.
Class: Metabolism > Carbohydrate metabolism

Reactions:
* 1D-myo-Inositol 3-phosphate => myo-Inositol. 1D-myo-Inositol 3-phosphate + H2O <=> myo-Inositol + Orthophosphate (R01187, EC 3.1.3.25). Catalysed by myo-inositol-1(or 4)-monophosphatase: G9X63_08585.
* Inositol 1-phosphate => myo-Inositol. Inositol 1-phosphate + H2O <=> myo-Inositol + Orthophosphate (R01185, EC 3.1.3.25). Catalysed by myo-inositol-1(or 4)-monophosphatase: G9X63_08585.
* Glycerone phosphate => D-Glyceraldehyde 3-phosphate. D-Glyceraldehyde 3-phosphate <=> Glycerone phosphate (R01015, EC 5.3.1.1). Catalysed by triosephosphate isomerase (TIM): G9X63_05740.
* myo-Inositol => D-Glucuronate. myo-Inositol + Oxygen <=> D-Glucuronate + H2O (R01184, EC 1.13.99.1). Catalysed by inositol oxygenase: G9X63_02085.
* myo-Inositol 4-phosphate => myo-Inositol. myo-Inositol 4-phosphate + H2O <=> myo-Inositol + Orthophosphate (R01186, EC 3.1.3.25). Catalysed by myo-inositol-1(or 4)-monophosphatase: G9X63_08585.
